# Ribosome - Nitrosopumilus ureiphilus
KEGG pathway nue03010
Organism: Nitrosopumilus ureiphilus (Prokaryotes > Archaea > Nitrososphaerota > Nitrosopumilus)
Genes are placed on KEGG's reference pathway by orthology. The organism may not use every step.
Class: Genetic Information Processing > Translation

[Genes]
- C5F50_07865: 16S ribosomal RNA [K01977]
- C5F50_07860: 23S ribosomal RNA [K01980]
- C5F50_11145: 30S ribosomal protein S3ae [K02984]
- C5F50_06080: 30S ribosomal protein S4e [K02987]
- C5F50_00355: 30S ribosomal protein S6e [K02991]
- C5F50_03785: 30S ribosomal protein S8e [K02995]
- C5F50_11885: 30S ribosomal protein S19e [K02966]
- C5F50_07310: 30S ribosomal protein S25 [K02975]
- C5F50_06950: 30S ribosomal protein S26e [K02976]
- C5F50_11530: 30S ribosomal protein S27e [K02978]
- C5F50_04115: 30S ribosomal protein S27ae [K02977]
- C5F50_01440: 30S ribosomal protein S28e [K02979]
- C5F50_10380: 30S ribosomal protein S30e [K02983]
- C5F50_02290: 30S ribosomal protein S2 [K02967]
- C5F50_06110: 30S ribosomal protein S3 [K02982]
- C5F50_02355: 30S ribosomal protein S4 [K02986]
- C5F50_02840: 30S ribosomal protein S5 [K02988]
- C5F50_02490: 30S ribosomal protein S7 [K02992]
- C5F50_06065: 30S ribosomal protein S8 [K02994]
- rpsI (C5F50_03095): 30S ribosomal protein S9 [K02996]
- C5F50_07950: 30S ribosomal protein S10 [K02946]
- C5F50_10845: 30S ribosomal protein S11 [K02948]
- C5F50_02485: 30S ribosomal protein S12 [K02950]
- C5F50_02360: 30S ribosomal protein S13 [K02952]
- C5F50_06070: 30S ribosomal protein S14 [K02954]
- C5F50_11125: 30S ribosomal protein S15 [K02956]
- C5F50_06095: 30S ribosomal protein S17 [K02961]
- C5F50_06120: 30S ribosomal protein S19 [K02965]
- C5F50_06130: 50S ribosomal protein L4 [K02930]
- rpl7ae (C5F50_01435): 50S ribosomal protein L7ae [K02936]
- C5F50_03245: 50S ribosomal protein L16 [K02866]
- C5F50_09470: 50S ribosomal protein L15e [K02877]
- C5F50_03105: 50S ribosomal protein L18e [K02883]
- C5F50_02795: 50S ribosomal protein L19e [K02885]
- C5F50_10280: 50S ribosomal protein L21 [K02889]
- C5F50_01445: 50S ribosomal protein L24e [K02896]
- C5F50_02475: 50S ribosomal protein L7ae [K02908]
- C5F50_02800: 50S ribosomal protein L32e [K02912]
- C5F50_01405: 50S ribosomal protein L37e [K02922]
- C5F50_03135: 50S ribosomal protein L37 [K02921]
- C5F50_09650: 50S ribosomal protein L39e [K02924]
- C5F50_08805: 50S ribosomal protein L40e [K02927]
- C5F50_11525: 50S ribosomal protein L44e [K02929]
- C5F50_02735: 50S ribosomal protein L1 [K02863]
- C5F50_00520: 50S ribosomal protein L2 [K02886]
- C5F50_06135: 50S ribosomal protein L3 [K02906]
- C5F50_06075: 50S ribosomal protein L5 [K02931]
- C5F50_06060: 50S ribosomal protein L6 [K02933]
- rplJ (C5F50_02730): 50S ribosomal protein L10 [K02864]
- C5F50_02770: 50S ribosomal protein L11 [K02867]
- C5F50_02615: 50S ribosomal protein P1 [K02869]
- rplM (C5F50_03100): 50S ribosomal protein L13 [K02871]
- C5F50_06090: 50S ribosomal protein L14 [K02874]
- C5F50_02850: 50S ribosomal protein L15 [K02876]
- C5F50_02835: 50S ribosomal protein L18 [K02881]
- C5F50_06115: 50S ribosomal protein L22 [K02890]
- C5F50_06125: 50S ribosomal protein L23 [K02892]
- rplX (C5F50_06085): 50S ribosomal protein L24 [K02895]
- rpmC (C5F50_06105): 50S ribosomal protein L29 [K02904]
- C5F50_02845: 50S ribosomal protein L30 [K02907]
